A KEGG organism pathway
Organism: Streptomyces camelliae (Prokaryotes > Bacteria > Actinomycetota > Streptomyces)
Projected from a reference pathway through KEGG orthologs, so not all of it need apply to this organism.

[Genes]
* rplA (O1G22_17210): large subunit ribosomal protein L1 [K02863]
* rplJ (O1G22_17200): large subunit ribosomal protein L10 [K02864]
* rplK (O1G22_17215): large subunit ribosomal protein L11 [K02867]
* rplN (O1G22_16995): large subunit ribosomal protein L14 [K02874]
* rplO (O1G22_16950): large subunit ribosomal protein L15 [K02876]
* rplP (O1G22_17010): large subunit ribosomal protein L16 [K02878]
* rplQ (O1G22_16905): large subunit ribosomal protein L17 [K02879]
* rplR (O1G22_16965): large subunit ribosomal protein L18 [K02881]
* rplT (O1G22_33685): large subunit ribosomal protein L20 [K02887]
* rplU (O1G22_28080): large subunit ribosomal protein L21 [K02888]
* rplV (O1G22_17020): large subunit ribosomal protein L22 [K02890]
* rplW (O1G22_17035): large subunit ribosomal protein L23 [K02892]
* rplX (O1G22_16990): large subunit ribosomal protein L24 [K02895]
* rpmA (O1G22_28085): large subunit ribosomal protein L27 [K02899]
* rpmB (O1G22_12695): large subunit ribosomal protein L28 [K02902]
* rpmC (O1G22_17005): large subunit ribosomal protein L29 [K02904]
* rplC (O1G22_17045): large subunit ribosomal protein L3 [K02906]
* rpmD (O1G22_16955): large subunit ribosomal protein L30 [K02907]
* rpmE (O1G22_13960): 50S ribosomal protein L31 [K02909]
* rpmF (O1G22_08740): large subunit ribosomal protein L32 [K02911]
* rpmF (O1G22_12650): large subunit ribosomal protein L32 [K02911]
* rpmG (O1G22_17285): large subunit ribosomal protein L33 [K02913]
* rpmG (O1G22_44380): large subunit ribosomal protein L33 [K02913]
* rpmH (O1G22_21110): large subunit ribosomal protein L34 [K02914]
* rpmI (O1G22_33680): large subunit ribosomal protein L35 [K02916]
* rpmJ (O1G22_16925): large subunit ribosomal protein L36 [K02919]
* ykgO (O1G22_44370): large subunit ribosomal protein L36 [K02919]
* rplE (O1G22_16985): large subunit ribosomal protein L5 [K02931]
* rplL (O1G22_17195): large subunit ribosomal protein L7/L12 [K02935]
* rplI (O1G22_21250): large subunit ribosomal protein L9 [K02939]
* rpsA (O1G22_31325): small subunit ribosomal protein S1 [K02945]
* rpsK (O1G22_16915): small subunit ribosomal protein S11 [K02948]
* rpsL (O1G22_17150): small subunit ribosomal protein S12 [K02950]
* rpsM (O1G22_16920): small subunit ribosomal protein S13 [K02952]
* rpsO (O1G22_11810): small subunit ribosomal protein S15 [K02956]
* rpsP (O1G22_12530): small subunit ribosomal protein S16 [K02959]
* rpsQ (O1G22_17000): small subunit ribosomal protein S17 [K02961]
* rpsR (O1G22_21245): small subunit ribosomal protein S18 [K02963]
* rpsS (O1G22_17025): small subunit ribosomal protein S19 [K02965]
* rpsB (O1G22_12445): small subunit ribosomal protein S2 [K02967]
* rpsC (O1G22_17015): small subunit ribosomal protein S3 [K02982]
* rpsD (O1G22_34280): small subunit ribosomal protein S4 [K02986]
* rpsE (O1G22_16960): small subunit ribosomal protein S5 [K02988]
* rpsF (O1G22_21235): small subunit ribosomal protein S6 [K02990]
* rpsG (O1G22_17145): small subunit ribosomal protein S7 [K02992]
* rpsH (O1G22_16975): small subunit ribosomal protein S8 [K02994]
* rpsI (O1G22_16885): small subunit ribosomal protein S9 [K02996]

This pathway is Ribosome - Streptomyces camelliae.
KEGG pathway scaj03010
Class: Genetic Information Processing > Translation
